A KEGG organism pathway
Organism: Bartonella machadoae (Prokaryotes > Bacteria > Alphaproteobacteria > Bartonella)
Genes are placed on KEGG's reference pathway by orthology. The organism may not use every step.

[Reactions]
- Geranylgeranyl diphosphate => Prephytoene diphosphate. 2 Geranylgeranyl diphosphate <=> Diphosphate + Prephytoene diphosphate (R02065, EC 2.5.1.32). Catalysed by 15-cis-phytoene synthase: LNM86_02065.
- Prephytoene diphosphate => 15-cis-Phytoene. Prephytoene diphosphate <=> Diphosphate + 15-cis-Phytoene (R04218, EC 2.5.1.32). Catalysed by 15-cis-phytoene synthase: LNM86_02065.
- Prephytoene diphosphate => 15-cis-Phytoene. Prephytoene diphosphate <=> all-trans-Phytoene + Diphosphate (R07270, EC 2.5.1.32). Catalysed by 15-cis-phytoene synthase: LNM86_02065.

This pathway is Carotenoid biosynthesis - Bartonella machadoae.
KEGG pathway bmac00906
Class: Metabolism > Metabolism of terpenoids and polyketides
